IMP biosynthesis via salvage pathway in Gloeobacter violaceus PCC 7421

Class: Purine metabolism. Proteins placed by automatic annotation (unreviewed entries).

Sub-pathway: IMP from hypoxanthine
Step 1 of 1: hypoxanthine phosphoribosyltransferase (EC 2.4.2.8). Genes: glr2790 (Q7NGU7)
  GMP + diphosphate = guanine + 5-phospho-alpha-D-ribose 1-diphosphate [RHEA:25424]
  IMP + diphosphate = hypoxanthine + 5-phospho-alpha-D-ribose 1-diphosphate [RHEA:17973]
